TRNA-queuosine biosynthesis in Gordonia neofelifaecis NRRL B-59395

Class: tRNA modification. Proteins placed by automatic annotation (unreviewed entries).

Member: tRNA-guanosine(34) preQ1 transglycosylase (EC 2.4.2.29). Genes: tgt (SCNU_19310, F1YPK7)
  7-aminomethyl-7-carbaguanine + guanosine(34) in tRNA = 7-aminomethyl-7-carbaguanosine(34) in tRNA + guanine [RHEA:24104]
